Organism: Lutimaribacter saemankumensis. Proteins placed by automatic annotation (unreviewed entries).

Sub-pathway: UDP-N-acetyl-alpha-D-glucosamine from N-acetyl-alpha-D-glucosamine 1-phosphate
Step 1 of 1: UDP-N-acetylglucosamine diphosphorylase (EC 2.7.7.23); glucosamine-1-phosphate N-acetyltransferase (EC 2.3.1.157). Genes: glmU (SAMN05421850_101788, A0A1G8I6C7)
  N-acetyl-alpha-D-glucosamine 1-phosphate + UTP + H(+) = UDP-N-acetyl-alpha-D-glucosamine + diphosphate [RHEA:13509]
  alpha-D-glucosamine 1-phosphate + acetyl-CoA = N-acetyl-alpha-D-glucosamine 1-phosphate + CoA + H(+) [RHEA:13725]

Pathway: UDP-N-acetyl-alpha-D-glucosamine biosynthesis (nucleotide-sugar biosynthesis) in Lutimaribacter saemankumensis.
